# NSD3
Organism: Homo sapiens

Predicted complexes listed under this subunit:
1. KDM1B, NSD3 [hu.MAP, hu.MAP3]
2. ASXL2, KDM1B, BAP1, MBD6, NSD3, MBD5 [hu.MAP2]
3. ASXL2, ASXL1, KDM1B, BAP1, NSD3, MBD5 [hu.MAP3]
4. ASXL2, ASXL1, KDM1B, BAP1, NSD3, ASXL3, MBD5 [hu.MAP3]